MapMan bin: Lipid metabolism > phytosterol metabolism > phytosterol esterification > phospholipid:sterol acyltransferase
Species: Marchantia polymorpha
Database: MapMan bin assignment (MapMan store resource 538)
Identifier: 5.5.4.1
Parent bin: Lipid metabolism > phytosterol metabolism > phytosterol esterification

Genes assigned to this bin (1):
- mapoly0023s0070
